L-tryptophan degradation via kynurenine pathway in Natronosporangium hydrolyticum

Class: Amino-acid degradation. Proteins placed by automatic annotation (unreviewed entries).

Sub-pathway: L-kynurenine from L-tryptophan
Step 1 of 2: tryptophan 2,3-dioxygenase (EC 1.13.11.11). Genes: kynA (JQS43_06585, A0A895YJ17)
  L-tryptophan + O2 = N-formyl-L-kynurenine [RHEA:24536]
